A KEGG organism pathway
Organism: Carnobacterium sp. 17-4 (Prokaryotes > Bacteria > Bacilli > Carnobacterium)
The steps and any description are KEGG's general ones. This genome's genes are matched to them by orthology.

Reaction sequence 1
Step 1: GTP => 2,5-Diamino-6-(5-phospho-D-ribosylamino)pyrimidin-4(3H)-one. GTP + 4 H2O <=> Formate + 2,5-Diamino-6-(5-phospho-D-ribosylamino)pyrimidin-4(3H)-one + 2 Orthophosphate (R00425, EC 3.5.4.25). Catalysed by 3,4-dihydroxy 2-butanone 4-phosphate synthase / GTP cyclohydrolase II: ribA (CAR_c04600).
Step 2: 2,5-Diamino-6-(5-phospho-D-ribosylamino)pyrimidin-4(3H)-one => 5-Amino-6-(5'-phosphoribosylamino)uracil. 2,5-Diamino-6-(5-phospho-D-ribosylamino)pyrimidin-4(3H)-one + H2O <=> 5-Amino-6-(5'-phosphoribosylamino)uracil + Ammonia (R03459, EC 3.5.4.26). Catalysed by diaminohydroxyphosphoribosylaminopyrimidine deaminase / 5-amino-6-(5-phosphoribosylamino)uracil reductase: ribD (CAR_c04580).
Step 3: 5-Amino-6-(5'-phosphoribosylamino)uracil => 5-Amino-6-(5'-phospho-D-ribitylamino)uracil. 5-Amino-6-(5'-phospho-D-ribitylamino)uracil + NADP+ <=> 5-Amino-6-(5'-phosphoribosylamino)uracil + NADPH + H+ (R03458, EC 1.1.1.193). Catalysed by diaminohydroxyphosphoribosylaminopyrimidine deaminase / 5-amino-6-(5-phosphoribosylamino)uracil reductase: ribD.
Step 4: 5-Amino-6-(5'-phospho-D-ribitylamino)uracil => 5-Amino-6-(1-D-ribitylamino)uracil. 5-Amino-6-(5'-phospho-D-ribitylamino)uracil + H2O <=> 5-Amino-6-(1-D-ribitylamino)uracil + Orthophosphate (R07280, EC 3.1.3.104). Catalysed by 5-amino-6-(5-phospho-D-ribitylamino)uracil phosphatase: yitU (CAR_c10040).
Step 5: New starting compound: D-Ribulose 5-phosphate => L-3,4-Dihydroxybutan-2-one 4-phosphate. D-Ribulose 5-phosphate <=> L-3,4-Dihydroxybutan-2-one 4-phosphate + Formate (R07281, EC 4.1.99.12). Catalysed by 3,4-dihydroxy 2-butanone 4-phosphate synthase / GTP cyclohydrolase II: ribA.
Step 6: 5-Amino-6-(1-D-ribitylamino)uracil + L-3,4-Dihydroxybutan-2-one 4-phosphate => 6,7-Dimethyl-8-(D-ribityl)lumazine. 5-Amino-6-(1-D-ribitylamino)uracil + L-3,4-Dihydroxybutan-2-one 4-phosphate <=> 6,7-Dimethyl-8-(D-ribityl)lumazine + 2 H2O + Orthophosphate (R04457, EC 2.5.1.78). Catalysed by 6,7-dimethyl-8-ribityllumazine synthase: ribH (CAR_c04610).
Step 7: 6,7-Dimethyl-8-(D-ribityl)lumazine => Riboflavin. 2 6,7-Dimethyl-8-(D-ribityl)lumazine <=> Riboflavin + 5-Amino-6-(1-D-ribitylamino)uracil (R00066, EC 2.5.1.9). Catalysed by riboflavin synthase: ribE (CAR_c04590).
Step 8: Riboflavin => FMN. ATP + Riboflavin <=> ADP + FMN (R00549, EC 2.7.1.26). Catalysed by riboflavin kinase / FMN adenylyltransferase: ribC (CAR_c10930).
Step 9: FMN => FAD. ATP + FMN <=> Diphosphate + FAD (R00161, EC 2.7.7.2). Catalysed by riboflavin kinase / FMN adenylyltransferase: ribC.

Further reactions
- FMN => Reduced FMN. Reduced FMN + NADP+ <=> FMN + NADPH + H+ (R05706, EC 1.5.1.38). Catalysed by FMN reductase: nfrA (CAR_c16780).
- Dimethylallyl diphosphate => Dimethylallyl phosphate. Dimethylallyl diphosphate + H2O <=> Dimethylallyl phosphate + Orthophosphate (R12896, EC 3.6.1.-). Catalysed by ADP-ribose diphosphatase: nudF2 (CAR_c08200).
- Prenol => Dimethylallyl phosphate. Prenol + ATP <=> Dimethylallyl phosphate + ADP (R12897, EC 2.7.1.-). Catalysed by hydroxyethylthiazole kinase: thiM (CAR_c00180).

Name of this pathway: Riboflavin metabolism - Carnobacterium sp. 17-4
KEGG pathway crn00740
Class: Metabolism > Metabolism of cofactors and vitamins

Modules complete in this genome
- Riboflavin biosynthesis, plants and bacteria, GTP => riboflavin/FMN/FAD (M00125)
